Organism: Sphingomonas panacis. Proteins placed by automatic annotation (unreviewed entries).

Sub-pathway: sirohydrochlorin from precorrin-2
Step 1 of 1: precorrin-2 dehydrogenase (EC 1.3.1.76). Genes: AWL63_02690 (A0A1B3ZGB6)
  precorrin-2 + NAD(+) = sirohydrochlorin + NADH + 2 H(+) [RHEA:15613]

Not placed at a step:
Other members. Genes: AWL63_07460 (A0A1B3Z8T8), AWL63_14895 (A0A1B3ZC92), AWL63_20780 (A0A1B3ZF36)

Pathway: siroheme biosynthesis (porphyrin-containing compound metabolism) in Sphingomonas panacis.
